Organism: Marchantia polymorpha
Source: MapMan bin assignment (PLAZA 5.0)

Genes assigned to this bin (1):
- Mapoly0014s0204

MapMan bin: RNA processing > mRNA sequestration > mRNA-binding regulatory factor (UBP1)
Identifier: 16.8.3
Parent bin: RNA processing > mRNA sequestration
